Organism: Triticum turgidum
Source: MapMan bin assignment (PLAZA 5.0)

Genes assigned to this bin (2):
- TRITD2Bv1G029880
- TRITD2Av1G023030

MapMan bin: Cell cycle organisation > organelle division > plastid division > peptidoglycan system > UDP-N-acetylmuramic acid pentapeptide formation > D-alanine:D-alanine ligase (DDL)
Identifier: 13.6.1.8.2.5
Parent bin: Cell cycle organisation > organelle division > plastid division > peptidoglycan system > UDP-N-acetylmuramic acid pentapeptide formation
